Urate degradation in Folsomia candida

Class: Purine metabolism. Proteins placed by automatic annotation (unreviewed entries).

Sub-pathway: (S)-allantoin from urate
Step 1 of 3: factor independent urate hydroxylase (EC 1.7.3.3). Genes: Fcan01_07112 (A0A226EJ39)
  urate + O2 + H2O = 5-hydroxyisourate + H2O2 [RHEA:21368]
Step 3 of 3: 2-oxo-4-hydroxy-4-carboxy-5-ureidoimidazoline decarboxylase (EC 4.1.1.97). Genes: Fcan01_08528 (A0A226EKE3)
  5-hydroxy-2-oxo-4-ureido-2,5-dihydro-1H-imidazole-5-carboxylate + H(+) = (S)-allantoin + CO2 [RHEA:26301]
